One subsystem of phaeogem Ectocarpus subulatus, a genome-scale metabolic model of Ectocarpus subulatus: 4 reactions and 314 genes.

1. sn-Glycerol-3-phosphate:NAD+ 2-oxidoreductase
   glycerone phosphate + NAD(P)H + H+ -> sn-glycerol 3-phosphate + NAD(P)+  (cytosol)
   Genes: (EsuBft2733_3) or (EsuBft173_2) or (EsuBft1858_5) or (EsuBft1858_6) or (EsuBft2733_2) or (EsuBft173_4) or (EsuBft173_3) or (EsuBft173_5) or (EsuBft568_12) or (EsuBft142_15) or (EsuBft142_14) or (EsuBft142_16)

2. stearoyl-glycerol-3-phosphate O-acyltransferase
   an acyl-CoA + sn-glycerol 3-phosphate -> a 2-lysophosphatidate + CoA  (cytosol)
   Genes: (EsuBft1516_10 and EsuBft85_22) or (EsuBft205_22) or (EsuBft2376_4) or (EsuBft2787_2) or (EsuBft240_2 and EsuBft150_7 and EsuBft1436_8) or (EsuBft716_3 and EsuBft60_19 and EsuBft5033_2 and EsuBft1799_6 and EsuBft773_8 and EsuBft218_16 and EsuBft1025_7 and EsuBft1144_2 and EsuBft326_5 and EsuBft280_8 and EsuBft3836_3 and EsuBft523_3 and EsuBft6333_2 and EsuBft1369_2 and EsuBft389_2 and EsuBft379_17 and EsuBft2605_2 and EsuBft851_2 and EsuBft350_3 and EsuBft3958_2 and EsuBft320_6 and EsuBft1451_7 and EsuBft635_13 and EsuBft44_6 and EsuBft707_5 and EsuBft1360_6 and EsuBft2367_4 and EsuBft1240_2) or (EsuBft1220_13 and EsuBft1394_8 and EsuBft144_14 and EsuBft218_18) or (EsuBft1068_3) or (EsuBft711_2 and EsuBft1579_6 and EsuBft2578_4) or (EsuBft265_2 and EsuBft415_25 and EsuBft198_3) or (EsuBft632_5) or (EsuBft178_18 and EsuBft1863_5 and EsuBft2261_2 and EsuBft162_7 and EsuBft1249_14 and EsuBft904_9 and EsuBft961_8 and EsuBft552_8) or (EsuBft1695_5) or (EsuBft1422_3 and EsuBft1642_7 and EsuBft804_2 and EsuBft2752_3 and EsuBft179_18 and EsuBft2409_2 and EsuBft265_3 and EsuBft237_19 and EsuBft5529_2 and EsuBft375_8 and EsuBft218_10 and EsuBft889_13 and EsuBft4351_2 and EsuBft4275_2 and EsuBft1958_7 and EsuBft996_9 and EsuBft803_12 and EsuBft1026_8 and EsuBft3630_3 and EsuBft3392_4 and EsuBft671_7 and EsuBft1297_13 and EsuBft1702_3 and EsuBft2290_3 and EsuBft2264_4 and EsuBft2378_3 and EsuBft533_3 and EsuBft3021_2 and EsuBft2182_3 and EsuBft657_10 and EsuBft4113_3 and EsuBft265_15 and EsuBft3723_2 and EsuBft326_7) or (EsuBft654_17 and EsuBft402_15 and EsuBft57_17 and EsuBft334_4 and EsuBft1159_3 and EsuBft353_6 and EsuBft470_5 and EsuBft1359_3 and EsuBft2761_2 and EsuBft4194_2) or (EsuBft3475_4 and EsuBft1579_7 and EsuBft5661_2 and EsuBft1028_9 and EsuBft1048_6 and EsuBft1960_3 and EsuBft507_10 and EsuBft1869_5 and EsuBft1674_5 and EsuBft2625_3 and EsuBft3790_3 and EsuBft791_18 and EsuBft4930_2 and EsuBft813_11 and EsuBft1998_5 and EsuBft123_25 and EsuBft913_2 and EsuBft1787_4 and EsuBft3301_2 and EsuBft99_22 and EsuBft1248_8 and EsuBft751_7 and EsuBft2578_5 and EsuBft838_8 and EsuBft2569_3 and EsuBft120_17 and EsuBft2912_4 and EsuBft2956_2 and EsuBft152_13 and EsuBft135_5) or (EsuBft1248_6) or (EsuBft5937_2 and EsuBft455_14) or (EsuBft1689_2 and EsuBft1243_5 and EsuBft2127_3) or (EsuBft2689_4 and EsuBft406_2) or (EsuBft2172_5 and EsuBft504_3 and EsuBft749_7 and EsuBft1223_2 and EsuBft2127_7 and EsuBft371_6) or (EsuBft813_2) or (EsuBft1859_5) or (EsuBft1418_8) or (EsuBft1011_6) or (EsuBft1436_2) or (EsuBft5669_2) or (EsuBft3099_2) or (EsuBft2216_2) or (EsuBft178_19) or (EsuBft326_2) or (EsuBft188_13) or (EsuBft264_17) or (EsuBft2254_5) or (EsuBft5518_2) or (EsuBft707_2) or (EsuBft299_3) or (EsuBft1028_4) or (EsuBft2093_4) or (EsuBft1019_5) or (EsuBft149_4) or (EsuBft1049_3) or (EsuBft746_8) or (EsuBft881_6) or (EsuBft3553_3) or (EsuBft1760_3) or (EsuBft205_14) or (EsuBft435_13) or (EsuBft970_3) or (EsuBft2648_4) or (EsuBft399_7) or (EsuBft262_12) or (EsuBft3795_2) or (EsuBft445_4) or (EsuBft431_20) or (EsuBft722_3) or (EsuBft1125_9) or (EsuBft613_3) or (EsuBft1667_5) or (EsuBft794_13) or (EsuBft1404_7) or (EsuBft715_8) or (EsuBft564_8) or (EsuBft2687_5) or (EsuBft401_12) or (EsuBft99_23) or (EsuBft1381_5) or (EsuBft1028_7) or (EsuBft2125_4) or (EsuBft1766_3) or (EsuBft464_13) or (EsuBft731_5) or (EsuBft672_13) or (EsuBft1030_8) or (EsuBft1609_3) or (EsuBft1654_13) or (EsuBft1842_6) or (EsuBft428_2) or (EsuBft1191_9) or (EsuBft2693_2) or (EsuBft968_4) or (EsuBft1606_4) or (EsuBft2838_3) or (EsuBft448_8) or (EsuBft1102_3) or (EsuBft199_3) or (EsuBft2494_2) or (EsuBft4100_2) or (EsuBft50_19) or (EsuBft968_2) or (EsuBft528_3) or (EsuBft44_39) or (EsuBft1946_5) or (EsuBft402_14) or (EsuBft70_24) or (EsuBft770_12) or (EsuBft227_25) or (EsuBft265_4) or (EsuBft732_5) or (EsuBft604_6) or (EsuBft3724_2) or (EsuBft1958_8) or (EsuBft351_15) or (EsuBft97_10) or (EsuBft712_9) or (EsuBft3184_3) or (EsuBft1248_7) or (EsuBft1504_6) or (EsuBft3590_2) or (EsuBft2927_2) or (EsuBft2519_4) or (EsuBft3212_2) or (EsuBft3577_2) or (EsuBft350_10) or (EsuBft1203_7) or (EsuBft2909_3) or (EsuBft1427_3) or (EsuBft618_3) or (EsuBft112_10) or (EsuBft6566_2) or (EsuBft580_15) or (EsuBft111_16) or (EsuBft3028_2) or (EsuBft2378_2) or (EsuBft1390_9) or (EsuBft1201_8) or (EsuBft312_9) or (EsuBft537_11) or (EsuBft3683_2) or (EsuBft3535_3) or (EsuBft698_5) or (EsuBft940_8) or (EsuBft452_11) or (EsuBft476_10) or (EsuBft153_20) or (EsuBft554_2) or (EsuBft419_17) or (EsuBft112_12) or (EsuBft602_9) or (EsuBft1702_5) or (EsuBft1553_7) or (EsuBft2289_4) or (EsuBft878_8) or (EsuBft1264_4) or (EsuBft1885_5) or (EsuBft44_19) or (EsuBft3074_3) or (EsuBft1705_2) or (EsuBft546_10) or (EsuBft2769_2) or (EsuBft2205_3) or (EsuBft359_17) or (EsuBft701_6) or (EsuBft2014_5) or (EsuBft624_10) or (EsuBft50_24) or (EsuBft1140_3) or (EsuBft114_5)

3. 1-acyl-sn-glycero-3-phosphate acyltransferase
   an acyl-CoA + a 2-lysophosphatidate -> a phosphatidate + CoA  (cytosol)
   Genes: (EsuBft554_25) or (EsuBft998_4) or (EsuBft878_13) or (EsuBft1386_3) or (EsuBft398_10) or (EsuBft772_8) or (EsuBft564_13) or (EsuBft151_13) or (EsuBft752_2) or (EsuBft718_7 and EsuBft718_8) or (EsuBft49_12) or (EsuBft1112_7) or (EsuBft532_7) or (EsuBft1348_7) or (EsuBft718_7)

4. CDP diglyceride pyrophosphorylase
   CTP + a phosphatidate + H+ -> a CDP-diacylglycerol + diphosphate  (cytosol)
   Genes: (EsuBft264_2) or (EsuBft932_8) or (EsuBft217_28) or (EsuBft105_21) or (EsuBft932_8 and EsuBft264_2) or (EsuBft960_2)

Subsystem: CDP-diacylglycerol biosynthesis I